A KEGG organism pathway
Organism: Vibrio alginolyticus (Prokaryotes > Bacteria > other Gammaproteobacteria > Vibrio)
Derived from the reference map by orthology, which does not show that the pathway is active here.

## Reactions
  Homogentisate => 4-Maleylacetoacetate. Homogentisate + Oxygen <=> 4-Maleylacetoacetate (R02519, EC 1.13.11.5). Catalysed by homogentisate 1,2-dioxygenase: N646_0384.
  4-Maleylacetoacetate <=> 4-Fumarylacetoacetate (R03181, EC 5.2.1.2). Catalysed by maleylacetoacetate isomerase: N646_0386.
  4-Fumarylacetoacetate => Fumarate + Acetoacetate. Acetoacetate + Fumarate <=> 4-Fumarylacetoacetate + H2O (R01364, EC 3.7.1.2). Catalysed by fumarylacetoacetate (FAA) hydrolase: N646_0385.

This pathway is Styrene degradation - Vibrio alginolyticus.
KEGG pathway vag00643
Class: Metabolism > Xenobiotics biodegradation and metabolism
